D-gluconate degradation in Nicotiana tabacum

Class: Carbohydrate acid metabolism. Proteins placed by automatic annotation (unreviewed entries).

Member: gluconokinase (EC 2.7.1.12). Genes: LOC107770891 (A0A1S3Y137), LOC107796107 (A0A1S4ACT6)
  D-gluconate + ATP = 6-phospho-D-gluconate + ADP + H(+) [RHEA:19433]
